Target: Slc17a8
Organism: Mus musculus (translated from human by orthology)
Evidence: text mining, prediction, high-throughput screens or automatic expansion of pathway diagrams; not curated as such by hand
Identifier: Q8BFU8
Protein name: Vesicular glutamate transporter 3

Text-mined or predicted regulation:
1. Transcription factors without a cited paper, each regulates transcription of Slc17a8: Cebpa, Ctcf, E2f1, Egr1, Fos, Gata3, Hnf4a, Stat1 [PAZAR, DoRothEA confidence D]